Alanine and Aspartate Metabolism in Desulfobacter curvatus DSM 3379
Subsystem of EMBL GEMs Desulfobacter curvatus DSM 3379, a genome-scale metabolic model of Desulfobacter curvatus DSM 3379. It holds 6 reactions and 13 genes.
The model file names no subsystems; reactions are grouped by the subsystem or pathway that their identifiers have in BiGG, VMH, KEGG or MetaCyc, so a group may be only a fragment of its pathway.

reaction | equation | compartment | EC | gene rule | PMID
Alanine racemase | L-Alanine <-> D-Alanine | cytosol | 5.1.1.1 | WP_020589749.1 | -
L-alanine transaminase | 2-Oxoglutarate + L-Alanine <-> L-Glutamate + Pyruvate | cytosol | 2.6.1.2 | WP_020585410.1 or WP_020586260.1 or WP_020587432.1 or WP_020587808.1 or WP_020589630.1 | -
Aspartate transaminase | 2-Oxoglutarate + L-Aspartate <-> L-Glutamate + Oxaloacetate | cytosol | 2.6.1.1 | WP_020585342.1 or WP_020585410.1 or WP_020585869.1 or WP_020587723.1 or WP_020589630.1 | -
Aspartate semialdehyde dehydrogenase  irreversible | 4-Phospho-L-aspartate + H+ + NADPH -> L-Aspartate 4-semialdehyde + NADP+ + Phosphate | cytosol | 1.2.1.11 | WP_020586279.1 | -
Asparagine synthase (glutamine-hydrolysing) | L-Aspartate + ATP + L-Glutamine + H2O -> AMP + L-Asparagine + L-Glutamate + H+ + Diphosphate | cytosol | 6.3.5.4 | WP_020588823.1 or WP_026259636.1 | -
L-aspartase | L-Aspartate -> Fumarate + Ammonium | cytosol | 4.3.1.1 | WP_020585877.1 | -

Genes: WP_020589749.1, WP_020585410.1, WP_020586260.1, WP_020587432.1, WP_020587808.1, WP_020589630.1, WP_020586279.1, WP_020588823.1, WP_026259636.1, WP_020585877.1, WP_020585342.1, WP_020585869.1, WP_020587723.1